MapMan bin: Amino acid metabolism > degradation > branched-chain amino acid > acyl-CoA dehydrogenase oxidation > ETF electron transfer flavoprotein heterodimer
Species: Triticum turgidum
Database: MapMan bin assignment (PLAZA 5.0)
Identifier: 4.2.7.8.1
Parent bin: Amino acid metabolism > degradation > branched-chain amino acid > acyl-CoA dehydrogenase oxidation
Child terms with annotated genes: Amino acid metabolism > degradation > branched-chain amino acid > acyl-CoA dehydrogenase oxidation > ETF electron transfer flavoprotein heterodimer > subunit alpha (1); Amino acid metabolism > degradation > branched-chain amino acid > acyl-CoA dehydrogenase oxidation > ETF electron transfer flavoprotein heterodimer > subunit beta (3)

Amino acid metabolism > degradation > branched-chain amino acid > acyl-CoA dehydrogenase oxidation > ETF electron transfer flavoprotein heterodimer > subunit alpha (1):
TRITD4Av1G220830

Amino acid metabolism > degradation > branched-chain amino acid > acyl-CoA dehydrogenase oxidation > ETF electron transfer flavoprotein heterodimer > subunit beta (3):
TRITD6Av1G223780, TRITD7Av1G219490, TRITD6Bv1G224270
